Pathway: Tyrosine metabolism - Aeromicrobium senzhongii
KEGG pathway asez00350
Organism: Aeromicrobium senzhongii (Prokaryotes > Bacteria > Actinomycetota > Aeromicrobium)
The steps and any description are KEGG's general ones. This genome's genes are matched to them by orthology.
Class: Metabolism > Amino acid metabolism

## Tyrosine degradation, tyrosine => homogentisate (module M00044, partly present)
1. L-Tyrosine <=> 3-(4-Hydroxyphenyl)pyruvate. L-Tyrosine + 2-Oxoglutarate <=> 3-(4-Hydroxyphenyl)pyruvate + L-Glutamate (R00734, EC 2.6.1.9). Catalysed by histidinol-phosphate aminotransferase: H9L21_14250, H9L21_06135.
2. 3-(4-Hydroxyphenyl)pyruvate => Homogentisate. 3-(4-Hydroxyphenyl)pyruvate + Oxygen <=> Homogentisate + CO2 (R02521, EC 1.13.11.27). Catalysed by 4-hydroxyphenylpyruvate dioxygenase: hppD (H9L21_09425).
3. Homogentisate => 4-Maleylacetoacetate. Homogentisate + Oxygen <=> 4-Maleylacetoacetate (R02519, EC 1.13.11.5). Catalysed by homogentisate 1,2-dioxygenase: H9L21_09420.
4. 4-Maleylacetoacetate => 4-Fumarylacetoacetate. Reaction R03181. No gene is listed for this step.
5. 4-Fumarylacetoacetate => Acetoacetate + Fumarate. Acetoacetate + Fumarate <=> 4-Fumarylacetoacetate + H2O (R01364, EC 3.7.1.2). Catalysed by fumarylacetoacetase: fahA (H9L21_09410).

## Further reactions
- Tyramine => 4-Hydroxyphenylacetaldehyde. Tyramine + H2O + Oxygen <=> 4-Hydroxyphenylacetaldehyde + Ammonia + Hydrogen peroxide (R02382, EC 1.4.3.21). Catalysed by primary-amine oxidase: H9L21_08945.
- Succinate semialdehyde => Succinate. Succinate semialdehyde + NAD+ + H2O <=> Succinate + NADH + H+ (R00713, EC 1.2.1.16). Catalysed by succinate-semialdehyde dehydrogenase / glutarate-semialdehyde dehydrogenase: H9L21_14920, H9L21_03090.
- Succinate semialdehyde => Succinate. Succinate semialdehyde + NADP+ + H2O <=> Succinate + NADPH + H+ (R00714, EC 1.2.1.16, 1.2.1.79). Catalysed by succinate-semialdehyde dehydrogenase / glutarate-semialdehyde dehydrogenase: H9L21_14920, H9L21_03090.
- Dopamine => 3,4-Dihydroxyphenylacetaldehyde. Dopamine + H2O + Oxygen <=> 3,4-Dihydroxyphenylacetaldehyde + Ammonia + Hydrogen peroxide (R04300, EC 1.4.3.21). Catalysed by primary-amine oxidase: H9L21_08945.
